Protein sumoylation in Aspergillus nidulans FGSC A4

Class: Protein modification. Proteins placed by automatic annotation (unreviewed entries).

Other members. Genes: ANIA_10822 (C8V0C1), ANIA_10240 (C8VKT8), ANIA_02450 (Q5BAI0)
